Galactose metabolism in Tsukamurella asaccharolytica
Subsystem of 2592067.3 (emmamglass/ProbioticsAndWomensHealth), a genome-scale metabolic model of Tsukamurella asaccharolytica. It holds 7 reactions and 11 genes.
The model file names no subsystems; reactions are grouped by the subsystem or pathway that their identifiers have in BiGG, VMH, KEGG or MetaCyc, so a group may be only a fragment of its pathway.
Gene identifiers with a prefix, such as star:G3545_22985, appear to be sequence matches in KEGG and can belong to other species.

1. D-Galactose:NADP+ 1-oxidoreductase (rxn15131_c), EC 1.1.1.120
   alpha-D-Galactose + NADP <-> D-Galactono-1,4-lactone + NADPH + H+  (cytosol)
   Genes: star:G3545_22985

2. D-Galactose:NAD+ 1-oxidoreductase (rxn15125_c), EC 1.1.1.48
   NAD + alpha-D-Galactose <-> NADH + H+ + D-Galactono-1,4-lactone  (cytosol)
   Genes: star:G3545_22985

3. 4-epimerase (rxn38829_c), EC 5.1.3.2
   UDP-glucose <-> UDP-galactose  (cytosol)
   Genes: rca:Rcas_3084 or tsm:ASU32_09890 or ipa:Isop_0087 or tsm:ASU32_03395 or kfl:Kfla_2495

4. UDP-D-galactopyranose furanomutase (rxn00358_c), EC 5.4.99.9
   UDP-galactose <-> UDP-D-galacto-1,4-furanose  (cytosol)
   Genes: tsm:ASU32_01470

5. Sucrose Alpha-Glucohydrolase (rxn33488_c), EC 3.2.1.10, 3.2.1.20, 3.2.1.26
   Sucrose + H2O <-> D-Fructose + ALPHA-D-GLUCOSE  (cytosol)
   Genes: dco:SAMEA4475696_1400 or tsm:ASU32_07910

6. ATP:D-tagatose-6-phosphate 1-phosphotransferase (rxn33087_c), EC 2.7.1.11, 2.7.1.144, 2.7.1.56
   D-Tagatose 6-phosphate + ATP <-> D-Tagatose 1,6-biphosphate + ADP + H+  (cytosol)
   Genes: tsm:ASU32_18075

7. Protein-N(Pai)-Phosphohistidine:D-Galactosamine N(Pai)-Phosphotransferase (rxn11879_c), EC 2.7.1.69
   D-Chondrosamine + Protein N-pros-phosphohistidine <-> D-Galactosamine 6-phosphate + Protein histidine  (cytosol)
   Genes: ppe:PEPE_0171